Pathway: Glyoxylate and dicarboxylate metabolism - Pectobacterium odoriferum
KEGG pathway pcv00630
Organism: Pectobacterium odoriferum (Prokaryotes > Bacteria > Enterobacteria > Pectobacterium)
The steps and any description are KEGG's general ones. This genome's genes are matched to them by orthology.
Class: Metabolism > Carbohydrate metabolism

[Glyoxylate cycle (module M00012, complete in this genome)]
1. Acetyl-CoA + Oxaloacetate <=> Citrate. Citrate + CoA <=> Acetyl-CoA + H2O + Oxaloacetate (R00351, EC 2.3.3.1). Catalysed by citrate synthase: gltA (BCS7_06335), gltA (BCS7_19520).
2. Citrate <=> cis-Aconitate. Citrate <=> cis-Aconitate + H2O (R01325, EC 4.2.1.3). Catalysed by aconitate hydratase 2 / 2-methylisocitrate dehydratase: BCS7_17820; aconitate hydratase A / 2-methylisocitrate dehydratase: BCS7_11930.
3. cis-Aconitate <=> Isocitrate. Isocitrate <=> cis-Aconitate + H2O (R01900, EC 4.2.1.3). Catalysed by aconitate hydratase 2 / 2-methylisocitrate dehydratase: BCS7_17820; aconitate hydratase A / 2-methylisocitrate dehydratase: BCS7_11930.
4. Isocitrate => Glyoxylate. Isocitrate <=> Succinate + Glyoxylate (R00479, EC 4.1.3.1). Catalysed by isocitrate/methylisocitrate lyase: BCS7_18820.
5. Acetyl-CoA + Glyoxylate <=> (S)-Malate. (S)-Malate + CoA <=> Acetyl-CoA + H2O + Glyoxylate (R00472, EC 2.3.3.9). Catalysed by malate synthase: BCS7_18825.
6. (S)-Malate <=> Oxaloacetate. (S)-Malate + NAD+ <=> Oxaloacetate + NADH + H+ (R00342, EC 1.1.1.37). Catalysed by malate dehydrogenase: BCS7_02830.

[Further reactions]
  2-Phosphoglycolate => Glycolate. 2-Phosphoglycolate + H2O <=> Glycolate + Orthophosphate (R01334, EC 3.1.3.18). Catalysed by phosphoglycolate phosphatase: BCS7_19360.
  Glycine => L-Serine. 5,10-Methylenetetrahydrofolate + Glycine + H2O <=> Tetrahydrofolate + L-Serine (R00945, EC 2.1.2.1). Catalysed by glycine hydroxymethyltransferase: BCS7_15425, glyA (BCS7_19130).
  Hydroxypyruvate => D-Glycerate. D-Glycerate + NAD+ <=> Hydroxypyruvate + NADH + H+ (R01388, EC 1.1.1.29). Catalysed by glycerate dehydrogenase: BCS7_08305.
  Glycine => Ammonia. Glycine + Tetrahydrofolate + NAD+ <=> 5,10-Methylenetetrahydrofolate + Ammonia + CO2 + NADH + H+ (R01221, EC 1.4.1.27). Catalysed by glycine cleavage system P protein (glycine dehydrogenase): BCS7_03190; dihydrolipoyl dehydrogenase: BCS7_17865; glycine cleavage system T protein (aminomethyltransferase): gcvT (BCS7_03180); glycine cleavage system H protein: BCS7_03185.
  Glycolaldehyde <=> Glycolate. Glycolaldehyde + NAD+ + H2O <=> Glycolate + NADH + H+ (R01333, EC 1.2.1.21). Catalysed by lactaldehyde dehydrogenase / glycolaldehyde dehydrogenase: BCS7_00385.
  Glycolate <=> Glyoxylate. Glycolate + NAD+ <=> Glyoxylate + NADH + H+ (R00717, EC 1.1.1.29). Catalysed by glycerate dehydrogenase: BCS7_08305.
  L-Glutamate => L-Glutamine. ATP + L-Glutamate + Ammonia <=> ADP + Orthophosphate + L-Glutamine (R00253, EC 6.3.1.2). Catalysed by glutamine synthetase: glnA (BCS7_21595).
  D-Glycerate <=> 2-Hydroxy-3-oxopropanoate. D-Glycerate + NAD+ <=> 2-Hydroxy-3-oxopropanoate + NADH + H+ (R01745, EC 1.1.1.60). Catalysed by 2-hydroxy-3-oxopropionate reductase: garR (BCS7_17095).
  D-Glycerate <=> 2-Hydroxy-3-oxopropanoate. D-Glycerate + NADP+ <=> 2-Hydroxy-3-oxopropanoate + NADPH + H+ (R01747, EC 1.1.1.60). Catalysed by 2-hydroxy-3-oxopropionate reductase: garR.
  D-Glycerate => 2-Phospho-D-glycerate. D-Glycerate + ATP <=> 2-Phospho-D-glycerate + ADP (R08572, EC 2.7.1.165). Catalysed by glycerate 2-kinase: BCS7_17090.
  Acetate => Acetyl-CoA. ATP + Acetate + CoA <=> AMP + Diphosphate + Acetyl-CoA (R00235, EC 6.2.1.1). Catalysed by acetyl-CoA synthetase: BCS7_03475.
  4-Hydroxy-2-oxoglutarate <=> Pyruvate + Glyoxylate (R00470, EC 4.1.3.42). Catalysed by 2-dehydro-3-deoxyphosphogluconate aldolase / (4S)-4-hydroxy-2-oxoglutarate aldolase: BCS7_09180.
  N-Formylderivatives => Formate. 10-Formyltetrahydrofolate + H2O <=> Formate + Tetrahydrofolate (R00944, EC 3.5.1.10). Catalysed by formyltetrahydrofolate deformylase: BCS7_10205.

[Other genes on the map]
  BCS7_00195: bifunctional glyoxylate/hydroxypyruvate reductase

[Modules complete in this genome]
  Glyoxylate cycle (M00012)
  Glycine cleavage system (M00621)
